# Chromatin organisation > post-translational histone modification > histone arginine methylation > histone methylase (PRMT4)

Organism: Oryza sativa Kitaake
Source: MapMan bin assignment (PLAZA 5.0)

Genes assigned to this bin (1):
- OsKitaake07g269200

Identifier: 12.3.4.2
Parent bin: Chromatin organisation > post-translational histone modification > histone arginine methylation
